DNA damage response > DNA repair polymerase activities > DNA polymerase zeta heterodimer > catalytic subunit REV3
Solanum lycopersicum, MapMan bin assignment (MapMan store resource 539)

Identifier: 14.2.6.1
Parent bin: DNA damage response > DNA repair polymerase activities > DNA polymerase zeta heterodimer

Genes assigned to this bin (1):
- Solyc01g099220
